One subsystem of Path2Models BMID000000141885, a genome-scale metabolic model of Marinomonas sp. (strain MWYL1): 31 reactions and 72 genes.
The model assigns no subsystems; reactions are grouped by the KEGG pathway of their KEGG reaction, so a group may be only a fragment of its pathway. Arrows are two-way because the pipeline did not curate directions.

reaction | equation | compartment | EC | gene rule | PMID
Acetyl-CoA:acetyl-CoA C-acetyltransferase | CoA + acetoacetyl-CoA(4-) <=> 2 acetyl-CoA(4-) | intracellular | 2.3.1.16, 2.3.1.9 | Mmwyl1_3053 or Mmwyl1_3097 | -
Succinyl-CoA:acetyl-CoA C-acyltransferase | CoA + 3-oxoadipyl-CoA(5-) <=> acetyl-CoA(4-) + succinyl-CoA(5-) | intracellular | 2.3.1.-, 2.3.1.16, 2.3.1.174 | Mmwyl1_1579 | -
acetaldehyde:NAD+ oxidoreductase (CoA-acetylating) | H(+) + NADH(2-) + acetyl-CoA(4-) <=> CoA + acetaldehyde + NAD(+) | intracellular | 1.2.1.10 | Mmwyl1_3802 or MetaCyc_GHKD_117_MONOMER or MetaCyc_GHKD_506_MONOMER or MetaCyc_GHKD_722_MONOMER or MetaCyc_GHKD_866_MONOMER or MetaCyc_GHKD_1851_MONOMER or MetaCyc_GHKD_1994_MONOMER or MetaCyc_GHKD_2327_MONOMER or MetaCyc_GHKD_2501_MONOMER or MetaCyc_GHKD_2520_MONOMER or MetaCyc_GHKD_3139_MONOMER or MetaCyc_GHKD_3152_MONOMER or MetaCyc_GHKD_3197_MONOMER or MetaCyc_GHKD_3248_MONOMER or MetaCyc_GHKD_3341_MONOMER or MetaCyc_GHKD_3350_MONOMER or MetaCyc_GHKD_3596_MONOMER or MetaCyc_GHKD_3752_MONOMER or MetaCyc_GHKD_3893_MONOMER or MetaCyc_GHKD_4128_MONOMER or MetaCyc_GHKD_4201_MONOMER or MetaCyc_GHKD_4266_MONOMER | -
4-hydroxy-2-oxopentanoate pyruvate-lyase (acetaldehyde-forming) | pyruvate + acetaldehyde <=> 4-hydroxy-2-oxopentanoate | intracellular | 4.1.3.39 | Mmwyl1_3801 or MetaCyc_GHKD_3892_MONOMER | -
R02601 | H2O + 2-Hydroxy-2,4-pentadienoate <=> 4-hydroxy-2-oxopentanoate | intracellular | 4.2.1.-, 4.2.1.80 | MetaCyc_GHKD_3240_MONOMER | -
benzene,NADH:oxygene 1,2-oxidoreductase | H(+) + NADH(2-) + benzene + dioxygen <=> cis-1,2-dihydrobenzene-1,2-diol + NAD(+) | intracellular | 1.14.12.3 | Mmwyl1_2671 | -
2-hydroxy-2-hydropyrone-4,6-dicarboxylate:NAD+ 6-oxidoreductase | H(+) + NADH(2-) + 2-oxo-2H-pyran-4,6-dicarboxylate <=> 4-carboxy-2-hydroxymuconate semialdehyde hemiacetal + NAD(+) | intracellular | 1.1.1.312, 1.2.1.45 | Mmwyl1_3923 | -
4-carboxy-2-hydroxymuconate semialdehyde hemiacetal:NADP+ 2-oxidoreductase | H(+) + 2-oxo-2H-pyran-4,6-dicarboxylate + NADPH <=> 4-carboxy-2-hydroxymuconate semialdehyde hemiacetal + NADP(+) | intracellular | 1.1.1.312, 1.2.1.45 | Mmwyl1_3923 or MetaCyc_GHKD_4014_MONOMER | -
2-Hydroxy-2-hydropyrone-4,6-dicarboxylate lyase (decyclizing) | 4-carboxy-2-hydroxymuconate semialdehyde hemiacetal <=> 4-Carboxy-2-hydroxymuconate semialdehyde | intracellular | 5.5.1.1 | Mmwyl1_3923 | -
Protocatechuate:oxygen 4,5-oxidoreductase (decyclizing) | H(+) + 4-Carboxy-2-hydroxymuconate semialdehyde <=> 3,4-dihydroxybenzoate + dioxygen | intracellular | 1.13.11.8 | Mmwyl1_0508 or Mmwyl1_0509 or Mmwyl1_3920 or Mmwyl1_3921 or Mmwyl1_3938 or Mmwyl1_3939 or MetaCyc_GHKD_4012_MONOMER or MetaCyc_GHKD_4030_MONOMER or MetaCyc_GHKD_508_MONOMER or MetaCyc_GHKD_509_MONOMER or MetaCyc_GHKD_4011_MONOMER or MetaCyc_GHKD_4029_MONOMER | -
4-hydroxybenzoate,NADPH:oxygen oxidoreductase (3-hydroxylating) | H2O + 3,4-dihydroxybenzoate + NADP(+) <=> H(+) + 4-hydroxybenzoate + dioxygen + NADPH | intracellular | 1.14.13.2, 1.14.13.33 | Mmwyl1_0707 or MetaCyc_GHKD_709_MONOMER | -
4-Hydroxybenzoyl-CoA hydrolase | H2O + 4-hydroxybenzoyl-CoA(4-) <=> H(+) + CoA + 4-hydroxybenzoate | intracellular | 3.1.2.23 | Mmwyl1_3016 or MetaCyc_GHKD_3971_MONOMER | -
4-Hydroxybenzoate:CoA ligase (AMP-forming) | diphosphate(3-) + AMP + 4-hydroxybenzoyl-CoA(4-) <=> CoA + 4-hydroxybenzoate + ATP | intracellular | 6.2.1.27 | Mmwyl1_3016 | -
4-hydroxybenzoate,NADH:oxygen oxidoreductase (3-hydroxylating) | H2O + 3,4-dihydroxybenzoate + NAD(+) <=> H(+) + NADH(2-) + 4-hydroxybenzoate + dioxygen | intracellular | 1.14.13.33 | Mmwyl1_0707 | -
Catechol:oxygen 1,2-oxidoreductase(decyclizing) | 2 H(+) + cis,cis-muconate <=> catechol + dioxygen | intracellular | 1.13.11.1 | Mmwyl1_3040 or MetaCyc_GHKD_3102_MONOMER | -
Protocatechuate:oxygen 3,4-oxidoreductase (decyclizing) | 2 H(+) + 3-carboxy-cis,cis-muconate(3-) <=> 3,4-dihydroxybenzoate + dioxygen | intracellular | 1.13.11.3 | - | -
(S)-3-Hydroxybutanoyl-CoA:NADP+ oxidoreductase | H(+) + acetoacetyl-CoA(4-) + NADPH <=> (S)-3-hydroxybutanoyl-CoA(4-) + NADP(+) | intracellular | 1.1.1.157, 1.1.1.35 | Mmwyl1_3099 or Mmwyl1_1578 | -
(S)-3-Hydroxybutanoyl-CoA hydro-lyase | H2O + crotonoyl-CoA(4-) <=> (S)-3-hydroxybutanoyl-CoA(4-) | intracellular | 4.2.1.-, 4.2.1.116, 4.2.1.17, 4.2.1.55 | Mmwyl1_1578 or Mmwyl1_3101 or MetaCyc_GHKD_1590_MONOMER or MetaCyc_GHKD_3082_MONOMER or MetaCyc_GHKD_3152_MONOMER or MetaCyc_GHKD_3162_MONOMER | -
3-oxoadipate:NADP+ oxidoreductase | H(+) + maleylacetate + NADPH <=> NADP(+) + 3-oxoadipate | intracellular | 1.3.1.32 | MetaCyc_GHKD_3596_MONOMER | -
4-carboxymethylbut-3-en-4-olide enol-lactonohydrolase | H2O + 5-oxo-4,5-dihydro-2-furylacetate <=> H(+) + 3-oxoadipate | intracellular | 3.1.1.24 | Mmwyl1_3049 | -
4-carboxy-4-hydroxy-2-oxoadipate oxaloacetate-lyase (pyruvate-forming) | pyruvate + oxaloacetate <=> 2-hydroxy-4-oxobutane-1,2,4-tricarboxylate | intracellular | 4.1.3.17, 4.1.3.- | Mmwyl1_3942 or MetaCyc_GHKD_4033_MONOMER | -
R04399 | (1E)-4-oxobut-1-ene-1,2,4-tricarboxylate + H2O <=> 2-hydroxy-4-oxobutane-1,2,4-tricarboxylate | intracellular | 4.2.1.-, 4.2.1.83 | Mmwyl1_3943 or MetaCyc_GHKD_4034_MONOMER | -
4-hydroxy-4-methyl-2-oxoglutarate pyruvate-lyase (pyruvate-forming) | 2 pyruvate <=> 4-hydroxy-4-methyl-2-oxoglutarate(2-) | intracellular | 4.1.3.17 | Mmwyl1_3942 | -
2,5-Dihydro-5-oxofuran-2-acetate lyase (decyclizing) | H(+) + cis,cis-muconate <=> 5-oxo-2,5-dihydro-2-furylacetate | intracellular | 5.5.1.1 | Mmwyl1_3042 or MetaCyc_GHKD_3104_MONOMER | -
5-oxo-2,5-dihydrofuran-2-acetate delta3-delat2-isomerase | 5-oxo-2,5-dihydro-2-furylacetate <=> 5-oxo-4,5-dihydro-2-furylacetate | intracellular | 5.3.3.4 | Mmwyl1_3041 or MetaCyc_GHKD_3103_MONOMER | -
4-Carboxymuconolactone carboxy-lyase | H(+) + 2-(carboxylatomethyl)-5-oxo-2,5-dihydro-2-furoate(2-) <=> CO(2) + 5-oxo-4,5-dihydro-2-furylacetate | intracellular | 4.1.1.44 | Mmwyl1_1479 or Mmwyl1_2482 or MetaCyc_GHKD_1494_MONOMER or MetaCyc_GHKD_2526_MONOMER | -
4-Oxalocrotonate carboxy-lyase | H(+) + (3E)-2-oxohex-3-enedioate <=> CO(2) + 2-Hydroxy-2,4-pentadienoate | intracellular | 4.1.1.77 | MetaCyc_GHKD_3240_MONOMER | -
Glutaconyl-1-CoA carboxy-lyase | H(+) + trans-glutaconyl-CoA <=> CO(2) + crotonoyl-CoA(4-) | intracellular | 1.3.8.6, 4.1.1.70 | MetaCyc_GHKD_3699_MONOMER | -
2-Carboxy-2,5-dihydro-5-oxofuran-2-acetate lyase (decyclizing) | H(+) + 3-carboxy-cis,cis-muconate(3-) <=> 2-(carboxylatomethyl)-5-oxo-2,5-dihydro-2-furoate(2-) | intracellular | 5.5.1.2 | - | -
R07839 | (1E)-4-oxobut-1-ene-1,2,4-tricarboxylate <=> (1E)-4-oxobut-1-ene-1,2,4-tricarboxylate | intracellular | 5.3.3.16 | Mmwyl1_3941 | -
2-pyrone-4,6-dicarboxylate lactonohydrolase | H(+) + (1E)-4-oxobut-1-ene-1,2,4-tricarboxylate <=> 2-oxo-2H-pyran-4,6-dicarboxylate + H2O | intracellular | 3.1.1.57 | Mmwyl1_3940 or MetaCyc_GHKD_4031_MONOMER | -

Genes: Mmwyl1_1578, Mmwyl1_3101, MetaCyc_GHKD_1590_MONOMER, MetaCyc_GHKD_3082_MONOMER, MetaCyc_GHKD_3152_MONOMER, MetaCyc_GHKD_3162_MONOMER, Mmwyl1_3053, Mmwyl1_3097, Mmwyl1_3016, MetaCyc_GHKD_3971_MONOMER, Mmwyl1_3801, MetaCyc_GHKD_3892_MONOMER, Mmwyl1_2671, Mmwyl1_0707, MetaCyc_GHKD_709_MONOMER, Mmwyl1_0508, Mmwyl1_0509, Mmwyl1_3920, Mmwyl1_3921, Mmwyl1_3938, Mmwyl1_3939, MetaCyc_GHKD_4012_MONOMER, MetaCyc_GHKD_4030_MONOMER, MetaCyc_GHKD_508_MONOMER, MetaCyc_GHKD_509_MONOMER, MetaCyc_GHKD_4011_MONOMER, MetaCyc_GHKD_4029_MONOMER, Mmwyl1_3943, MetaCyc_GHKD_4034_MONOMER, Mmwyl1_3941, Mmwyl1_3940, MetaCyc_GHKD_4031_MONOMER, Mmwyl1_3923, MetaCyc_GHKD_4014_MONOMER, Mmwyl1_3942, MetaCyc_GHKD_4033_MONOMER, Mmwyl1_1479, Mmwyl1_2482, MetaCyc_GHKD_1494_MONOMER, MetaCyc_GHKD_2526_MONOMER, Mmwyl1_3099, Mmwyl1_1579, Mmwyl1_3049, Mmwyl1_3041, MetaCyc_GHKD_3103_MONOMER, Mmwyl1_3042, MetaCyc_GHKD_3104_MONOMER, Mmwyl1_3040, MetaCyc_GHKD_3102_MONOMER, Mmwyl1_3802, MetaCyc_GHKD_117_MONOMER, MetaCyc_GHKD_506_MONOMER, MetaCyc_GHKD_722_MONOMER, MetaCyc_GHKD_866_MONOMER, MetaCyc_GHKD_1851_MONOMER, MetaCyc_GHKD_1994_MONOMER, MetaCyc_GHKD_2327_MONOMER, MetaCyc_GHKD_2501_MONOMER, MetaCyc_GHKD_2520_MONOMER, MetaCyc_GHKD_3139_MONOMER, MetaCyc_GHKD_3197_MONOMER, MetaCyc_GHKD_3248_MONOMER, MetaCyc_GHKD_3341_MONOMER, MetaCyc_GHKD_3350_MONOMER, MetaCyc_GHKD_3596_MONOMER, MetaCyc_GHKD_3752_MONOMER, MetaCyc_GHKD_3893_MONOMER, MetaCyc_GHKD_4128_MONOMER, MetaCyc_GHKD_4201_MONOMER, MetaCyc_GHKD_4266_MONOMER, MetaCyc_GHKD_3240_MONOMER, MetaCyc_GHKD_3699_MONOMER

Subsystem: Benzoate degradation